# Cyanoamino acid metabolism - Sphingomonas hengshuiensis
KEGG pathway sphi00460
Organism: Sphingomonas hengshuiensis (Prokaryotes > Bacteria > Alphaproteobacteria > Sphingomonas)
Projected from a reference pathway through KEGG orthologs, so not all of it need apply to this organism.
Class: Metabolism > Metabolism of other amino acids

Reactions
alpha-Aminopropiononitrile => Alanine. alpha-Aminopropiononitrile + 2 H2O <=> Alanine + Ammonia (R03542, EC 3.5.5.1). Catalysed by nitrilase: TS85_01605.
gamma-Amino-gamma-cyanobutanoate => Glutamate. gamma-Amino-gamma-cyanobutanoate + 2 H2O <=> Glutamate + Ammonia (R01887, EC 3.5.5.1). Catalysed by nitrilase: TS85_01605.
3-Cyano-L-alanine => gamma-Glutamyl-beta-cyanoalanine. 3-Cyano-L-alanine + L-Glutamate <=> gamma-Glutamyl-beta-cyanoalanine + H2O (R03970, EC 2.3.2.2). Catalysed by gamma-glutamyltranspeptidase / glutathione hydrolase: TS85_23500.
3-Aminopropiononitrile => gamma-Glutamyl-beta-aminopropiononitrile. 3-Aminopropiononitrile + L-Glutamate <=> gamma-Glutamyl-beta-aminopropiononitrile + H2O (R03971, EC 2.3.2.2). Catalysed by gamma-glutamyltranspeptidase / glutathione hydrolase: TS85_23500.
Dhurrin => (S)-4-Hydroxymandelonitrile. Dhurrin + H2O <=> (S)-4-Hydroxymandelonitrile + beta-D-Glucose (R10035, EC 3.2.1.21). Catalysed by beta-glucosidase: TS85_04160, TS85_07370, TS85_11250, TS85_12400, TS85_13105, TS85_14050, TS85_16930.
Glycine <=> L-Serine. 5,10-Methylenetetrahydrofolate + Glycine + H2O <=> Tetrahydrofolate + L-Serine (R00945, EC 2.1.2.1). Catalysed by glycine hydroxymethyltransferase: glyA (TS85_21790).
Prunasin => Mandelonitrile. Prunasin + H2O <=> Mandelonitrile + D-Glucose (R02558, EC 3.2.1.21). Catalysed by beta-glucosidase: TS85_04160, TS85_07370, TS85_11250, TS85_12400, TS85_13105, TS85_14050, TS85_16930.
Amygdalin => Prunasin. Prunasin + D-Glucose <=> Amygdalin + H2O (R02985, EC 3.2.1.21). Catalysed by beta-glucosidase: TS85_04160, TS85_07370, TS85_11250, TS85_12400, TS85_13105, TS85_14050, TS85_16930.
Lotaustralin => (2R)-2-Hydroxy-2-methylbutanenitrile. Lotaustralin + H2O <=> (2R)-2-Hydroxy-2-methylbutanenitrile + beta-D-Glucose (R10039, EC 3.2.1.21). Catalysed by beta-glucosidase: TS85_04160, TS85_07370, TS85_11250, TS85_12400, TS85_13105, TS85_14050, TS85_16930.
Linamarin => Acetone cyanohydrin. Linamarin + H2O <=> Acetone cyanohydrin + beta-D-Glucose (R10040, EC 3.2.1.21). Catalysed by beta-glucosidase: TS85_04160, TS85_07370, TS85_11250, TS85_12400, TS85_13105, TS85_14050, TS85_16930.
